# Multi-process regulation > calcium-dependent signalling > CBL-CIPK calcium sensor and kinase complex

Organism: Saccharum spontaneum
Source: MapMan bin assignment (PLAZA 5.0)

Multi-process regulation > calcium-dependent signalling > CBL-CIPK calcium sensor and kinase complex > calcium sensor (CBL) (23):
Sspon.01G0014730-1A, Sspon.01G0014730-2B, Sspon.01G0014730-3C, Sspon.01G0014730-4D, Sspon.01G0023690-1A, Sspon.01G0023690-2B, Sspon.01G0023690-3D, Sspon.02G0030420-1A, Sspon.02G0030420-2C, Sspon.03G0011980-1A, Sspon.03G0011980-1P, Sspon.03G0011980-2B, Sspon.03G0012700-1A, Sspon.03G0031480-1B, Sspon.04G0013450-1A, Sspon.04G0013450-2B, Sspon.04G0013450-3D, Sspon.07G0003410-1A, Sspon.07G0003410-2B, Sspon.07G0018960-1A, Sspon.07G0018960-2B, Sspon.07G0018960-3C, Sspon.07G0018960-4D

Multi-process regulation > calcium-dependent signalling > CBL-CIPK calcium sensor and kinase complex > CBL-dependent protein kinase (CIPK) (83):
Sspon.01G0001600-1A Sspon.01G0001600-2D Sspon.01G0008500-1P Sspon.01G0009190-1A Sspon.01G0009190-2B Sspon.01G0009190-3D Sspon.01G0009200-3D Sspon.01G0017630-1A Sspon.01G0023830-1P Sspon.01G0023830-2B Sspon.01G0023830-2P Sspon.01G0023830-3P Sspon.01G0023830-4P Sspon.01G0034400-1B Sspon.01G0034400-2D Sspon.02G0000740-1A Sspon.02G0000740-2C Sspon.02G0001070-1A Sspon.02G0001070-1T Sspon.02G0001070-3C Sspon.02G0024240-1A Sspon.02G0024240-1P Sspon.02G0024240-2B Sspon.02G0024240-3C Sspon.02G0033090-1B
Sspon.02G0033090-2C Sspon.02G0033090-3D Sspon.02G0037890-1B Sspon.02G0037890-2C Sspon.02G0037890-3D Sspon.02G0042500-1B Sspon.02G0044920-1B Sspon.03G0003630-1A Sspon.03G0003630-2B Sspon.03G0003630-3C Sspon.03G0006080-1A Sspon.03G0006080-2B Sspon.03G0006080-3C Sspon.03G0006080-4D Sspon.03G0013670-1A Sspon.03G0013670-2B Sspon.03G0013670-3C Sspon.03G0015890-1A Sspon.03G0015890-2B Sspon.03G0015890-3C Sspon.03G0023620-1A Sspon.03G0023620-2B Sspon.03G0023620-3C Sspon.03G0023620-4D Sspon.03G0023630-3C
Sspon.04G0017790-1A Sspon.04G0017790-1P Sspon.04G0017790-2B Sspon.04G0017790-2P Sspon.04G0017790-3C Sspon.05G0020210-1A Sspon.05G0020210-1P Sspon.05G0020210-2B Sspon.05G0020210-2P Sspon.05G0020210-4D Sspon.05G0021220-2B Sspon.05G0021220-2P Sspon.05G0021220-3C Sspon.05G0021220-4D Sspon.05G0036030-1C Sspon.06G0005650-1A Sspon.06G0005650-1P Sspon.06G0005650-2B Sspon.06G0005650-3C Sspon.06G0005650-4D Sspon.07G0004410-1A Sspon.07G0004410-2D Sspon.07G0010390-1A Sspon.07G0010390-1P Sspon.07G0013900-1A
Sspon.07G0022730-1B Sspon.07G0022730-1P Sspon.07G0022730-2C Sspon.07G0026860-1B Sspon.08G0006260-2B Sspon.08G0006260-3C Sspon.08G0006260-4D Sspon.08G0020630-1B

Identifier: 27.7.6
Parent bin: Multi-process regulation > calcium-dependent signalling
Child terms with annotated genes: Multi-process regulation > calcium-dependent signalling > CBL-CIPK calcium sensor and kinase complex > calcium sensor (CBL) (23); Multi-process regulation > calcium-dependent signalling > CBL-CIPK calcium sensor and kinase complex > CBL-dependent protein kinase (CIPK) (83)
